# Cagra.2007s0026 targets

Organism: Capsella grandiflora
Source: PlantRegMap
Method: promoter scan with the factor's binding motif, no further support

Genes with the motif in their promoter (856):
Cagra.4137s0014, Cagra.1725s0007, Cagra.0391s0007, Cagra.2438s0021, Cagra.0493s0001, Cagra.1561s0030, Cagra.0570s0038, Cagra.7874s0001, Cagra.2636s0025, Cagra.0147s0073, Cagra.3166s0049, Cagra.8915s0001, Cagra.0926s0112, Cagra.2897s0002, Cagra.15822s0005, Cagra.1225s0117, Cagra.3427s0006, Cagra.1707s0011, Cagra.14303s0005, Cagra.4190s0009, Cagra.1508s0055, Cagra.3641s0014, Cagra.2240s0039, Cagra.0248s0127, Cagra.1671s0180,
Cagra.1100s0005, Cagra.3132s0018, Cagra.2542s0004, Cagra.3181s0005, Cagra.3527s0054, Cagra.0568s0111, Cagra.0380s0038, Cagra.8496s0002, Cagra.0891s0026, Cagra.3050s0002, Cagra.0147s0033, Cagra.3782s0021, Cagra.5222s0003, Cagra.0263s0017, Cagra.3262s0028, Cagra.0007s0045, Cagra.2117s0069, Cagra.0228s0029, Cagra.1670s0009, Cagra.2179s0057, Cagra.1850s0028, Cagra.0690s0055, Cagra.15225s0004, Cagra.5013s0007, Cagra.1225s0020,
Cagra.0084s0073, Cagra.22732s0001, Cagra.0824s0099, Cagra.1961s0016, Cagra.1036s0061, Cagra.1399s0008, Cagra.9128s0004, Cagra.5120s0012, Cagra.10512s0001, Cagra.2175s0014, Cagra.1031s0001, Cagra.1036s0043, Cagra.2179s0029, Cagra.2346s0012, Cagra.13475s0003, Cagra.21675s0002, Cagra.0824s0056, Cagra.1365s0022, Cagra.0578s0091, Cagra.1043s0021, Cagra.2374s0043, Cagra.2515s0059, Cagra.1671s0234, Cagra.11546s0008, Cagra.2350s0051,
Cagra.2692s0016, Cagra.5928s0002, Cagra.4031s0018, Cagra.2636s0014, Cagra.1125s0011, Cagra.1013s0022, Cagra.2584s0007, Cagra.0993s0012, Cagra.5414s0016, Cagra.2694s0003, Cagra.2935s0016, Cagra.28200s0002, Cagra.1671s0210, Cagra.1582s0013, Cagra.3364s0011, Cagra.1642s0039, Cagra.0050s0002, Cagra.4408s0004, Cagra.13895s0002, Cagra.1671s0130, Cagra.8942s0003, Cagra.6186s0001, Cagra.0338s0008, Cagra.4205s0014, Cagra.3359s0010,
Cagra.0993s0051, Cagra.2281s0019, Cagra.10613s0002, Cagra.2240s0025, Cagra.0352s0027, Cagra.3364s0014, Cagra.23565s0012, Cagra.4395s0146, Cagra.0455s0003, Cagra.12326s0002, Cagra.17308s0005, Cagra.0712s0005, Cagra.18315s0007, Cagra.1202s0004, Cagra.3782s0023, Cagra.1912s0004, Cagra.3802s0010, Cagra.0255s0012, Cagra.1632s0032, Cagra.0542s0030, Cagra.2236s0030, Cagra.6617s0003, Cagra.0114s0052, Cagra.4395s0059, Cagra.4694s0003,
Cagra.5070s0009, Cagra.3373s0046, Cagra.0050s0089, Cagra.10304s0023, Cagra.0483s0068, Cagra.3501s0115, Cagra.0824s0053, Cagra.2460s0036, Cagra.1131s0001, Cagra.1078s0012, Cagra.0179s0015, Cagra.0027s0007, Cagra.0605s0099, Cagra.8400s0001, Cagra.21986s0005, Cagra.15322s0011, Cagra.1033s0012, Cagra.0104s0006, Cagra.1725s0095, Cagra.3501s0106, Cagra.1125s0002, Cagra.1225s0012, Cagra.4554s0006, Cagra.0202s0028, Cagra.0154s0024,
Cagra.4909s0029, Cagra.28253s0002, Cagra.0380s0074, Cagra.2420s0003, Cagra.1225s0099, Cagra.12117s0001, Cagra.18855s0001, Cagra.1365s0108, Cagra.0210s0015, Cagra.6942s0030, Cagra.2516s0030, Cagra.4003s0001, Cagra.0596s0007, Cagra.3467s0036, Cagra.2356s0002, Cagra.3055s0012, Cagra.2641s0020, Cagra.1850s0032, Cagra.6942s0019, Cagra.3402s0002, Cagra.0133s0022, Cagra.2481s0010, Cagra.1850s0004, Cagra.1725s0107, Cagra.3782s0020,
Cagra.20992s0002, Cagra.0846s0019, Cagra.1317s0051, Cagra.25833s0001, Cagra.8996s0007, Cagra.0463s0007, Cagra.12428s0009, Cagra.6624s0012, Cagra.0753s0001, Cagra.4399s0014, Cagra.5588s0012, Cagra.1085s0008, Cagra.4138s0037, Cagra.5414s0020, Cagra.0255s0017, Cagra.1043s0038, Cagra.3807s0036, Cagra.9553s0008, Cagra.6170s0007, Cagra.1718s0020, Cagra.2098s0007, Cagra.1626s0015, Cagra.1595s0018, Cagra.2381s0001, Cagra.2350s0057,
Cagra.3631s0008, Cagra.0569s0035, Cagra.1246s0004, Cagra.4006s0004, Cagra.1642s0015, Cagra.21675s0001, Cagra.1671s0399, Cagra.2636s0011, Cagra.2300s0001, Cagra.0568s0166, Cagra.0447s0011, Cagra.0301s0042, Cagra.12428s0004, Cagra.2178s0009, Cagra.2117s0040, Cagra.5557s0006, Cagra.3807s0020, Cagra.7286s0011, Cagra.3834s0005, Cagra.0993s0043, Cagra.0239s0032, Cagra.7534s0004, Cagra.0096s0072, Cagra.4395s0150, Cagra.0081s0002,
Cagra.1148s0009, Cagra.12450s0003, Cagra.1013s0021, Cagra.3166s0044, Cagra.4715s0003, Cagra.9568s0002, Cagra.7167s0012, Cagra.0133s0023, Cagra.1626s0016, Cagra.4936s0001, Cagra.14711s0001, Cagra.0993s0022, Cagra.3782s0016, Cagra.6164s0006, Cagra.23907s0009, Cagra.1954s0021, Cagra.4701s0007, Cagra.2767s0002, Cagra.3501s0047, Cagra.3346s0027, Cagra.4138s0026, Cagra.0578s0030, Cagra.1194s0020, Cagra.0926s0091, Cagra.3467s0043,
Cagra.6942s0036, Cagra.1131s0009, Cagra.7094s0003, Cagra.4395s0126, Cagra.1317s0046, Cagra.2991s0006, Cagra.9801s0001, Cagra.2836s0002, Cagra.15722s0001, Cagra.6863s0001, Cagra.6369s0007, Cagra.0925s0007, Cagra.1671s0220, Cagra.0567s0016, Cagra.1696s0008, Cagra.0248s0019, Cagra.3501s0169, Cagra.1336s0021, Cagra.10188s0001, Cagra.0568s0125, Cagra.5447s0004, Cagra.3744s0015, Cagra.2240s0038, Cagra.2108s0007, Cagra.0550s0003,
Cagra.2374s0030, Cagra.0147s0027, Cagra.2346s0022, Cagra.1618s0005, Cagra.4395s0060, Cagra.2350s0104, Cagra.7534s0003, Cagra.1961s0054, Cagra.1036s0065, Cagra.5575s0007, Cagra.2238s0048, Cagra.6704s0005, Cagra.1310s0009, Cagra.1671s0197, Cagra.0068s0013, Cagra.0050s0059, Cagra.1062s0054, Cagra.1189s0053, Cagra.0483s0069, Cagra.0026s0014, Cagra.6307s0006, Cagra.5249s0027, Cagra.4290s0008, Cagra.0316s0074, Cagra.3527s0070,
Cagra.0147s0041, Cagra.1642s0086, Cagra.16577s0001, Cagra.2350s0048, Cagra.0666s0006, Cagra.2235s0030, Cagra.1952s0030, Cagra.7974s0007, Cagra.2324s0003, Cagra.8807s0003, Cagra.0007s0090, Cagra.23907s0010, Cagra.0897s0088, Cagra.4169s0001, Cagra.3373s0012, Cagra.1725s0082, Cagra.0352s0034, Cagra.13359s0002, Cagra.6263s0009, Cagra.4961s0003, Cagra.8085s0007, Cagra.1670s0003, Cagra.5146s0004, Cagra.14982s0007, Cagra.0686s0035,
Cagra.14923s0001, Cagra.0345s0007, Cagra.0542s0010, Cagra.0946s0005, Cagra.13393s0002, Cagra.0876s0007, Cagra.6133s0033, Cagra.10022s0001, Cagra.4327s0004, Cagra.1508s0170, Cagra.0026s0051, Cagra.6013s0001, Cagra.0824s0001, Cagra.0712s0033, Cagra.3374s0001, Cagra.7974s0003, Cagra.2495s0002, Cagra.0402s0055, Cagra.23565s0009, Cagra.1891s0011, Cagra.9781s0002, Cagra.0844s0008, Cagra.6575s0001, Cagra.8209s0001, Cagra.0701s0025,
Cagra.0796s0014, Cagra.1261s0007, Cagra.3527s0025, Cagra.16630s0007, Cagra.0402s0035, Cagra.0568s0144, Cagra.17899s0002, Cagra.0897s0050, Cagra.0255s0014, Cagra.0026s0044, Cagra.1742s0008, Cagra.4082s0028, Cagra.4006s0018, Cagra.8372s0002, Cagra.2207s0003, Cagra.6254s0014, Cagra.1696s0045, Cagra.6745s0012, Cagra.1424s0007, Cagra.8632s0004, Cagra.1671s0194, Cagra.0090s0013, Cagra.3449s0004, Cagra.2346s0013, Cagra.5494s0006,
Cagra.15862s0001, Cagra.1968s0127, Cagra.11064s0001, Cagra.4845s0009, Cagra.0096s0002, Cagra.1255s0006, Cagra.3954s0008, Cagra.5497s0025, Cagra.0495s0040, Cagra.1062s0011, Cagra.2438s0009, Cagra.0943s0008, Cagra.2098s0077, Cagra.8372s0006, Cagra.2240s0027, Cagra.4396s0045, Cagra.8005s0010, Cagra.0154s0019, Cagra.15036s0052, Cagra.6160s0034, Cagra.3706s0036, Cagra.2248s0015, Cagra.1876s0005, Cagra.3517s0017, Cagra.7654s0002,
Cagra.1968s0073, Cagra.15158s0005, Cagra.1189s0012, Cagra.0228s0069, Cagra.1013s0050, Cagra.4395s0156, Cagra.2281s0017, Cagra.0391s0004, Cagra.18121s0015, Cagra.0566s0001, Cagra.8062s0002, Cagra.0568s0005, Cagra.16111s0011, Cagra.4395s0149, Cagra.7786s0008, Cagra.28108s0001, Cagra.3517s0042, Cagra.1036s0062, Cagra.1078s0018, Cagra.0147s0047, Cagra.26401s0001, Cagra.2858s0001, Cagra.4444s0001, Cagra.8164s0008, Cagra.0534s0039,
Cagra.2374s0044, Cagra.0114s0016, Cagra.2381s0013, Cagra.17828s0001, Cagra.1225s0063, Cagra.0946s0031, Cagra.0216s0024, Cagra.0218s0005, Cagra.5641s0004, Cagra.0799s0013, Cagra.1443s0013, Cagra.0993s0066, Cagra.1984s0003, Cagra.3542s0006, Cagra.0096s0044, Cagra.0433s0003, Cagra.3359s0006, Cagra.5641s0005, Cagra.1995s0007, Cagra.6845s0066, Cagra.6034s0004, Cagra.1891s0010, Cagra.2654s0006, Cagra.8372s0004, Cagra.4137s0030,
Cagra.5958s0001, Cagra.1157s0010, Cagra.6362s0002, Cagra.6016s0001, Cagra.0926s0036, Cagra.15036s0034, Cagra.7786s0009, Cagra.0578s0034, Cagra.9908s0003, Cagra.0050s0122, Cagra.1517s0003, Cagra.2460s0005, Cagra.0114s0022, Cagra.4138s0029, Cagra.9757s0002, Cagra.0578s0088, Cagra.23907s0008, Cagra.1696s0033, Cagra.0834s0047, Cagra.4395s0130, Cagra.1595s0025, Cagra.2623s0002, Cagra.1008s0001, Cagra.2925s0014, Cagra.4648s0001,
Cagra.7286s0010, Cagra.8074s0001, Cagra.1004s0003, Cagra.3132s0019, Cagra.0551s0039, Cagra.19694s0002, Cagra.0664s0037, Cagra.21883s0004, Cagra.3652s0002, Cagra.0244s0003, Cagra.0769s0003, Cagra.7254s0014, Cagra.1365s0027, Cagra.1671s0195, Cagra.0993s0094, Cagra.2848s0055, Cagra.0003s0037, Cagra.1080s0016, Cagra.1707s0017, Cagra.0570s0026, Cagra.8005s0006, Cagra.0690s0031, Cagra.1642s0071, Cagra.4093s0007, Cagra.6845s0033,
Cagra.0173s0010, Cagra.0568s0138, Cagra.2882s0002, Cagra.2519s0052, Cagra.0086s0042, Cagra.5346s0002, Cagra.0228s0009, Cagra.1637s0002, Cagra.0248s0008, Cagra.13025s0010, Cagra.15997s0001, Cagra.0578s0071, Cagra.0050s0090, Cagra.1472s0008, Cagra.1361s0039, Cagra.0050s0055, Cagra.1629s0067, Cagra.1629s0025, Cagra.6369s0005, Cagra.4006s0035, Cagra.2848s0016, Cagra.0218s0004, Cagra.0277s0002, Cagra.4978s0002, Cagra.22718s0002,
Cagra.2346s0018, Cagra.2622s0011, Cagra.1582s0022, Cagra.0084s0002, Cagra.4137s0027, Cagra.3631s0009, Cagra.3356s0069, Cagra.2098s0006, Cagra.0891s0007, Cagra.0004s0027, Cagra.1504s0010, Cagra.4395s0216, Cagra.2171s0011, Cagra.1211s0011, Cagra.6263s0002, Cagra.0698s0012, Cagra.5742s0016, Cagra.11546s0009, Cagra.0551s0021, Cagra.2171s0016, Cagra.0612s0103, Cagra.0925s0044, Cagra.0594s0006, Cagra.8996s0008, Cagra.6170s0009,
Cagra.0787s0012, Cagra.24395s0003, Cagra.1536s0013, Cagra.0301s0020, Cagra.1725s0034, Cagra.2275s0001, Cagra.4715s0010, Cagra.13082s0001, Cagra.1508s0115, Cagra.1772s0014, Cagra.0844s0016, Cagra.0596s0015, Cagra.2374s0022, Cagra.1707s0004, Cagra.0503s0004, Cagra.0084s0033, Cagra.0094s0011, Cagra.1670s0008, Cagra.1525s0002, Cagra.1757s0012, Cagra.10175s0006, Cagra.0897s0072, Cagra.1659s0001, Cagra.1671s0184, Cagra.0090s0002,
Cagra.2692s0017, Cagra.11658s0003, Cagra.14002s0005, Cagra.1360s0004, Cagra.0808s0011, Cagra.3138s0002, Cagra.2117s0048, Cagra.15322s0010, Cagra.0381s0003, Cagra.1954s0017, Cagra.2453s0013, Cagra.7094s0004, Cagra.20806s0001, Cagra.2468s0009, Cagra.2178s0008, Cagra.0753s0003, Cagra.4497s0018, Cagra.6845s0063, Cagra.0952s0015, Cagra.3373s0001, Cagra.15959s0001, Cagra.5650s0010, Cagra.0026s0060, Cagra.0568s0151, Cagra.3527s0041,
Cagra.0327s0004, Cagra.21433s0002, Cagra.1504s0023, Cagra.6722s0004, Cagra.5058s0010, Cagra.1504s0002, Cagra.0917s0035, Cagra.6333s0009, Cagra.9281s0002, Cagra.2882s0007, Cagra.6388s0001, Cagra.0050s0046, Cagra.2350s0099, Cagra.1671s0212, Cagra.5588s0010, Cagra.3166s0048, Cagra.4808s0001, Cagra.0666s0032, Cagra.2007s0032, Cagra.2213s0005, Cagra.2027s0005, Cagra.2329s0004, Cagra.2925s0002, Cagra.1189s0024, Cagra.0434s0038,
Cagra.2662s0007, Cagra.0824s0106, Cagra.6066s0008, Cagra.0001s0009, Cagra.10510s0009, Cagra.0352s0025, Cagra.4491s0004, Cagra.3501s0080, Cagra.0086s0004, Cagra.0635s0003, Cagra.0888s0007, Cagra.0228s0028, Cagra.1261s0008, Cagra.3501s0085, Cagra.3166s0019, Cagra.0751s0016, Cagra.6420s0005, Cagra.0926s0111, Cagra.0094s0018, Cagra.9757s0008, Cagra.1671s0193, Cagra.1884s0006, Cagra.2826s0005, Cagra.1961s0002, Cagra.7127s0005,
Cagra.1725s0053, Cagra.7242s0007, Cagra.3501s0032, Cagra.0926s0007, Cagra.0824s0132, Cagra.1085s0030, Cagra.18092s0001, Cagra.0430s0040, Cagra.0925s0020, Cagra.0922s0002, Cagra.1671s0367, Cagra.0448s0006, Cagra.6622s0001, Cagra.1226s0102, Cagra.0133s0041, Cagra.2622s0045, Cagra.0569s0032, Cagra.0096s0068, Cagra.1671s0076, Cagra.4328s0001, Cagra.20893s0010, Cagra.0712s0029, Cagra.0596s0024, Cagra.0578s0004, Cagra.0389s0008,
Cagra.0255s0013, Cagra.0495s0059, Cagra.1232s0012, Cagra.3356s0053, Cagra.1148s0013, Cagra.2374s0011, Cagra.1078s0003, Cagra.0450s0010, Cagra.0076s0003, Cagra.0551s0055, Cagra.8986s0004, Cagra.1822s0038, Cagra.0796s0029, Cagra.0053s0019, Cagra.8986s0007, Cagra.4093s0016, Cagra.6664s0005, Cagra.13389s0004, Cagra.4326s0015, Cagra.0110s0006, Cagra.2108s0006, Cagra.3834s0009, Cagra.1036s0002, Cagra.0897s0049, Cagra.4306s0014,
Cagra.8996s0014, Cagra.0605s0064, Cagra.0084s0072, Cagra.0450s0034, Cagra.3366s0014, Cagra.0084s0007, Cagra.9757s0003, Cagra.1317s0038, Cagra.4909s0008, Cagra.13316s0004, Cagra.0808s0012, Cagra.2622s0051, Cagra.1013s0020, Cagra.9490s0001, Cagra.6133s0024, Cagra.0568s0167, Cagra.0807s0013, Cagra.1429s0002, Cagra.1508s0172, Cagra.0542s0020, Cagra.3501s0083, Cagra.1365s0072, Cagra.1772s0015, Cagra.1111s0021, Cagra.5647s0022,
Cagra.1696s0013, Cagra.0495s0015, Cagra.24457s0001, Cagra.3264s0011, Cagra.1383s0047, Cagra.1336s0016, Cagra.4091s0023, Cagra.5641s0022, Cagra.6624s0025, Cagra.0133s0086, Cagra.14002s0009, Cagra.5647s0013, Cagra.0248s0116, Cagra.5494s0008, Cagra.4395s0092, Cagra.21859s0001, Cagra.0686s0074, Cagra.8477s0012, Cagra.2714s0001, Cagra.7167s0013, Cagra.0495s0068, Cagra.1968s0085, Cagra.1968s0010, Cagra.0922s0005, Cagra.1696s0044,
Cagra.0147s0012, Cagra.0769s0022, Cagra.0568s0240, Cagra.2935s0006, Cagra.0342s0020, Cagra.6206s0002, Cagra.4415s0004, Cagra.14900s0002, Cagra.1822s0087, Cagra.4205s0013, Cagra.0096s0067, Cagra.1725s0035, Cagra.11327s0005, Cagra.2350s0042, Cagra.0380s0022, Cagra.1725s0138, Cagra.0562s0051, Cagra.3181s0011, Cagra.2007s0053, Cagra.0380s0039, Cagra.1777s0025, Cagra.8563s0002, Cagra.0635s0008, Cagra.3166s0065, Cagra.0050s0019,
Cagra.2346s0019, Cagra.0824s0002, Cagra.0844s0001, Cagra.0434s0015, Cagra.1742s0018, Cagra.0301s0105, Cagra.2761s0002, Cagra.3517s0047, Cagra.1209s0003, Cagra.9783s0002, Cagra.1317s0055, Cagra.2316s0002, Cagra.1085s0040, Cagra.3501s0081, Cagra.0824s0037, Cagra.0666s0037, Cagra.8285s0001, Cagra.11598s0003, Cagra.2848s0044, Cagra.1125s0012, Cagra.3823s0009, Cagra.5341s0002, Cagra.0216s0002, Cagra.3356s0049, Cagra.1508s0147,
Cagra.2407s0007, Cagra.10063s0001, Cagra.18386s0001, Cagra.7993s0012, Cagra.0608s0011, Cagra.4331s0003, Cagra.4138s0030, Cagra.1961s0092, Cagra.0645s0006, Cagra.3782s0035, Cagra.0998s0017, Cagra.0277s0024, Cagra.2181s0001, Cagra.7993s0011, Cagra.1725s0119, Cagra.3527s0071, Cagra.4395s0090, Cagra.2455s0002, Cagra.0228s0054, Cagra.2858s0005, Cagra.4497s0011, Cagra.1873s0001, Cagra.16662s0001, Cagra.0993s0019, Cagra.1562s0047,
Cagra.3126s0010, Cagra.0701s0009, Cagra.6845s0074, Cagra.1595s0019, Cagra.1508s0144, Cagra.0897s0073, Cagra.0056s0010, Cagra.0026s0078, Cagra.1562s0027, Cagra.2197s0014, Cagra.0534s0024, Cagra.12385s0004, Cagra.0096s0009, Cagra.1189s0031, Cagra.2662s0009, Cagra.6197s0007, Cagra.0448s0049, Cagra.0716s0015, Cagra.12562s0001, Cagra.0551s0060, Cagra.9017s0002, Cagra.3356s0041, Cagra.0263s0005, Cagra.2552s0010, Cagra.0844s0035,
Cagra.1393s0006, Cagra.0612s0023, Cagra.0926s0106, Cagra.4845s0008, Cagra.2350s0008, Cagra.15783s0002
